MapMan bin: Secondary metabolism > phenolics > p-coumaroyl-CoA biosynthesis > phenylalanine ammonia lyase activity > substrate adaptor of regulatory SCF ubiquitin ligase (SAGL1)
Species: Oryza sativa ssp. indica
Database: MapMan bin assignment (PLAZA 5.0)
Identifier: 9.2.1.1.3
Parent bin: Secondary metabolism > phenolics > p-coumaroyl-CoA biosynthesis > phenylalanine ammonia lyase activity

Genes assigned to this bin (3):
- OsR498G0305290500.01
- OsR498G0203176000.01
- OsR498G1018704000.01
